DTTP biosynthesis in Psychroflexus halocasei

Class: Pyrimidine metabolism. Proteins placed by automatic annotation (unreviewed entries).

Member: thymidylate synthase (EC 2.1.1.45). Genes: thyA (SAMN05421540_105107, A0A1H4APQ9)
  dUMP + (6R)-5,10-methylene-5,6,7,8-tetrahydrofolate = 7,8-dihydrofolate + dTMP [RHEA:12104]
